Organism: Penicillium arizonense. Proteins placed by automatic annotation (unreviewed entries).

Sub-pathway: (R)-mevalonate from acetyl-CoA
Step 3 of 3: hydroxymethylglutaryl-CoA reductase (NADPH) (EC 1.1.1.34). Genes: PENARI_c001G06067 (A0A1F5LZG4)
  (R)-mevalonate + 2 NADP(+) + CoA = (3S)-3-hydroxy-3-methylglutaryl-CoA + 2 NADPH + 2 H(+) [RHEA:15989]

Pathway: (R)-mevalonate biosynthesis (metabolic intermediate biosynthesis) in Penicillium arizonense.
